A KEGG organism pathway
Organism: Candidatus Filomicrobium marinum Y (Prokaryotes > Bacteria > Alphaproteobacteria > Filomicrobium)
Projected from a reference pathway through KEGG orthologs, so not all of it need apply to this organism.

## Reaction sequence 1
1) Tetrahydrofolate <=> 5,10-Methylenetetrahydrofolate. 5,10-Methylenetetrahydrofolate + Glycine + H2O <=> Tetrahydrofolate + L-Serine (R00945, EC 2.1.2.1). Catalysed by glycine hydroxymethyltransferase: glyA (BN1229_v1_2578).
2) 5,10-Methylenetetrahydrofolate <=> 5,10-Methenyltetrahydrofolate. 5,10-Methylenetetrahydrofolate + NADP+ <=> 5,10-Methenyltetrahydrofolate + NADPH (R01220, EC 1.5.1.5). Catalysed by methylenetetrahydrofolate dehydrogenase (NADP+) / methenyltetrahydrofolate cyclohydrolase: folD (BN1229_v1_0743), folD (BN1229_v1_0828), folD (BN1229_v1_2354).
3) 5,10-Methenyltetrahydrofolate <=> 10-Formyltetrahydrofolate. 5,10-Methenyltetrahydrofolate + H2O <=> 10-Formyltetrahydrofolate + H+ (R01655, EC 3.5.4.9). Catalysed by methylenetetrahydrofolate dehydrogenase (NADP+) / methenyltetrahydrofolate cyclohydrolase: folD; methenyltetrahydrofolate cyclohydrolase: fchA (BN1229_v1_0523).
4) 10-Formyltetrahydrofolate <=> Tetrahydrofolate. Tetrahydrofolate + Formate + ATP <=> ADP + Orthophosphate + 10-Formyltetrahydrofolate (R00943, EC 6.3.4.3). Catalysed by formate--tetrahydrofolate ligase: fhs (BN1229_v1_0744), fhs (BN1229_v1_2355), fhs (BN1229_v1_3561).

## Reaction sequence 2 (genes listed for only part of it)
1) L-Methionine => S-Adenosyl-L-methionine. Orthophosphate + Diphosphate + S-Adenosyl-L-methionine <=> ATP + L-Methionine + H2O (R00177, EC 2.5.1.6). Catalysed by S-adenosylmethionine synthetase: metK (BN1229_v1_2227).
2) S-Adenosyl-L-methionine => S-Adenosyl-L-homocysteine. Reaction R04858. No gene is listed for this step.
3) S-Adenosyl-L-homocysteine => L-Homocysteine. S-Adenosyl-L-homocysteine + H2O <=> Adenosine + L-Homocysteine (R00192, EC 3.13.2.1). Catalysed by adenosylhomocysteinase: ahcY (BN1229_v1_1752).
4) L-Serine + L-Homocysteine => L-Cystathionine. Reaction R01290. No gene is listed for this step.

## Further reactions
- Tetrahydrofolate <=> 5,10-Methylenetetrahydrofolate. [Protein]-S8-aminomethyldihydrolipoyllysine + Tetrahydrofolate <=> Dihydrolipoylprotein + 5,10-Methylenetetrahydrofolate + Ammonia (R04125, EC 2.1.2.10). Catalysed by glycine cleavage system T protein (aminomethyltransferase): gcvT (BN1229_v1_1023), BN1229_v1_1425, BN1229_v1_2362.
- 5,10-Methylenetetrahydrofolate <=> Dihydrofolate. dUMP + 5,10-Methylenetetrahydrofolate <=> Dihydrofolate + dTMP (R02101, EC 2.1.1.45). Catalysed by thymidylate synthase: thyA (BN1229_v1_4008).
- Dihydrofolate <=> Tetrahydrofolate. Tetrahydrofolate + NAD+ <=> Dihydrofolate + NADH + H+ (R00936, EC 1.5.1.3). Catalysed by dihydrofolate reductase: BN1229_v1_4009.
- Dihydrofolate <=> Tetrahydrofolate. Tetrahydrofolate + NADP+ <=> Dihydrofolate + NADPH + H+ (R00939, EC 1.5.1.3). Catalysed by dihydrofolate reductase: BN1229_v1_4009.
- 5,10-Methylenetetrahydrofolate => 5-Methyltetrahydrofolate. 5-Methyltetrahydrofolate + NAD+ <=> 5,10-Methylenetetrahydrofolate + NADH + H+ (R07168, EC 1.5.1.54). Catalysed by methylenetetrahydrofolate reductase (NADH): metF (BN1229_v1_0741), metF (BN1229_v1_3067).
- 5,10-Methenyltetrahydrofolate => Folinic acid. Folinic acid <=> 5,10-Methenyltetrahydrofolate + H2O (R02300, EC 2.1.2.10). Catalysed by glycine cleavage system T protein (aminomethyltransferase): gcvT, BN1229_v1_1425, BN1229_v1_2362.
- Folinic acid => 5,10-Methenyltetrahydrofolate. ATP + Folinic acid + H+ <=> ADP + Orthophosphate + 5,10-Methenyltetrahydrofolate (R02301, EC 6.3.3.2). Catalysed by glutamate formiminotransferase / 5-formyltetrahydrofolate cyclo-ligase: BN1229_v1_0525; 5-formyltetrahydrofolate cyclo-ligase: BN1229_v1_0225, BN1229_v1_2110, BN1229_v1_3408.
- 5-Formiminotetrahydrofolate <=> Tetrahydrofolate. 5-Formiminotetrahydrofolate + L-Glutamate <=> Tetrahydrofolate + N-Formimino-L-glutamate (R02287, EC 2.1.2.5). Catalysed by glutamate formiminotransferase / 5-formyltetrahydrofolate cyclo-ligase: BN1229_v1_0525.
- 5,10-Methenyltetrahydrofolate => Tetrahydrofolate. 5'-Phosphoribosylglycinamide + 5,10-Methenyltetrahydrofolate + H2O <=> 5'-Phosphoribosyl-N-formylglycinamide + Tetrahydrofolate (R04326, EC 2.1.2.2). Catalysed by phosphoribosylglycinamide formyltransferase 1: purN (BN1229_v1_3919).
- Folinic acid => Tetrahydrofolate. Folinic acid + L-Glutamate <=> Tetrahydrofolate + N-Formyl-L-glutamate (R03189, EC 2.1.2.5). Catalysed by glutamate formiminotransferase / 5-formyltetrahydrofolate cyclo-ligase: BN1229_v1_0525.
- 10-Formyltetrahydrofolate <=> Tetrahydrofolate. 10-Formyltetrahydrofolate + 5'-Phosphoribosylglycinamide <=> Tetrahydrofolate + 5'-Phosphoribosyl-N-formylglycinamide (R04325, EC 2.1.2.2). Catalysed by phosphoribosylglycinamide formyltransferase 1: purN.
- 10-Formyltetrahydrofolate <=> Tetrahydrofolate. 10-Formyltetrahydrofolate + 1-(5'-Phosphoribosyl)-5-amino-4-imidazolecarboxamide <=> Tetrahydrofolate + 1-(5'-Phosphoribosyl)-5-formamido-4-imidazolecarboxamide (R04560, EC 2.1.2.3). Catalysed by phosphoribosylaminoimidazolecarboxamide formyltransferase / IMP cyclohydrolase: purH (BN1229_v1_1189).
- Folate => Tetrahydrofolate. Tetrahydrofolate + 2 NAD+ <=> Folate + 2 NADH + 2 H+ (R00937, EC 1.5.1.3). Catalysed by dihydrofolate reductase: BN1229_v1_4009.
- Folate => Tetrahydrofolate. Tetrahydrofolate + 2 NADP+ <=> Folate + 2 NADPH + 2 H+ (R00940, EC 1.5.1.3). Catalysed by dihydrofolate reductase: BN1229_v1_4009.
- Folate <=> Dihydrofolate. Dihydrofolate + NAD+ <=> Folate + NADH + H+ (R02235, EC 1.5.1.3). Catalysed by dihydrofolate reductase: BN1229_v1_4009.
- Folate <=> Dihydrofolate. Dihydrofolate + NADP+ <=> Folate + NADPH + H+ (R02236, EC 1.5.1.3). Catalysed by dihydrofolate reductase: BN1229_v1_4009.

## Other genes on the map
- gcvP (BN1229_v1_1427): glycine decarboxylase, PLP-dependent, subunit (protein P) of glycine cleavage complex [K00281; EC 1.4.4.2]
- lpd (BN1229_v1_1127): Dihydrolipoyl dehydrogenase 3 [K00382; EC 1.8.1.4]
- pdhL (BN1229_v1_2185): Dihydrolipoamide dehydrogenase (E3) component ofpyruvate dehydrogenase [K00382; EC 1.8.1.4]
- gcvH (BN1229_v1_1426): glycine cleavage complex lipoylprotein [K02437]

## Compounds on the reference map, across all species
Tetrahydrofolate; 5,10-Methylenetetrahydrofolate; 10-Formyltetrahydrofolate; Dihydrofolate; 5-Methyltetrahydrofolate; 5,10-Methenyltetrahydrofolate; Folate; 5-Formiminotetrahydrofolate; Folinic acid

Name of this pathway: One carbon pool by folate - Candidatus Filomicrobium marinum Y
KEGG pathway fiy00670
Class: Metabolism > Metabolism of cofactors and vitamins

## Modules complete in this genome
- Tetrahydrofolate biosynthesis, GTP => THF (M00126)
- C1-unit interconversion, prokaryotes (M00140)
- Glycine cleavage system (M00621)

## Related pathways
- Folate biosynthesis
